Gluconeogenesis in Massarina eburnea CBS 473.64

Class: Carbohydrate biosynthesis. Proteins placed by automatic annotation (unreviewed entries).

Member: triose-phosphate isomerase (EC 5.3.1.1). Genes: P280DRAFT_408705 (A0A6A6RN08), P280DRAFT_494816 (A0A6A6SHL1)
  D-glyceraldehyde 3-phosphate = dihydroxyacetone phosphate [RHEA:18585]
Member: phosphoenolpyruvate carboxykinase (ATP) (EC 4.1.1.49). Genes: P280DRAFT_395333 (A0A6A6S8S0)
  oxaloacetate + ATP = phosphoenolpyruvate + ADP + CO2 [RHEA:18617]
Member: pyruvate carboxylase (EC 6.4.1.1). Genes: P280DRAFT_467002 (A0A6A6SC13)
  hydrogencarbonate + pyruvate + ATP = oxaloacetate + ADP + phosphate + H(+) [RHEA:20844]
